A KEGG organism pathway
Organism: Pelecanus crispus (Dalmatian pelican) (Eukaryotes > Animals > Birds > other Neoaves)
The steps and any description are KEGG's general ones. This genome's genes are matched to them by orthology.

[Reaction sequence 1]
1) L-Tyrosine => 3-(4-Hydroxyphenyl)pyruvate. L-Tyrosine + 2-Oxoglutarate <=> 3-(4-Hydroxyphenyl)pyruvate + L-Glutamate (R00734, EC 2.6.1.1, 2.6.1.5). Catalysed by tyrosine aminotransferase: TAT (104034501); aspartate aminotransferase, cytoplasmic: GOT1 (104027101); aspartate aminotransferase, mitochondrial: GOT2 (104034390). Alternatively: L-Tyrosine + H2O + Oxygen <=> 3-(4-Hydroxyphenyl)pyruvate + Ammonia + Hydrogen peroxide (R00729, EC 1.4.3.2). Catalysed by L-amino-acid oxidase: IL4I1 (104029078).
2) 3-(4-Hydroxyphenyl)pyruvate => Homogentisate. 3-(4-Hydroxyphenyl)pyruvate + Oxygen <=> Homogentisate + CO2 (R02521, EC 1.13.11.27). Catalysed by 4-hydroxyphenylpyruvate dioxygenase: HPD (104028831).
3) Homogentisate => 4-Maleylacetoacetate. Homogentisate + Oxygen <=> 4-Maleylacetoacetate (R02519, EC 1.13.11.5). Catalysed by homogentisate 1,2-dioxygenase: HGD (104037977).
4) 4-Maleylacetoacetate <=> 4-Fumarylacetoacetate (R03181, EC 5.2.1.2). Catalysed by maleylacetoacetate isomerase: GSTZ1 (104028965).
5) 4-Fumarylacetoacetate => Acetoacetate + Fumarate. Acetoacetate + Fumarate <=> 4-Fumarylacetoacetate + H2O (R01364, EC 3.7.1.2). Catalysed by fumarylacetoacetase: FAH (104024766).

[Reaction sequence 2]
1) L-Tyrosine => 3-Iodo-L-tyrosine. Hydroiodic acid + 3-Iodo-L-tyrosine <=> Iodine + L-Tyrosine (R03539, EC 1.11.1.8). Catalysed by thyroid peroxidase: TPO (104032438).
2) 3-Iodo-L-tyrosine => 3,5-Diiodo-L-tyrosine. Hydroiodic acid + 3,5-Diiodo-L-tyrosine <=> 3-Iodo-L-tyrosine + Iodine (R03973, EC 1.11.1.8). Catalysed by thyroid peroxidase: TPO.
3) 3,5-Diiodo-L-tyrosine => Triiodothyronine. 3-Iodo-L-tyrosine + 3,5-Diiodo-L-tyrosine + Hydrogen peroxide <=> Triiodothyronine + Dehydroalanine + 2 H2O (R03953, EC 1.11.1.8). Catalysed by thyroid peroxidase: TPO.
4) From the product of step 2: 3,5-Diiodo-L-tyrosine => Thyroxine. 2 3,5-Diiodo-L-tyrosine + Hydrogen peroxide <=> Thyroxine + Dehydroalanine + 2 H2O (R03208, EC 1.11.1.8). Catalysed by thyroid peroxidase: TPO.

[Reaction sequence 3 (genes listed for only part of it)]
1) L-Tyrosine => 3,4-Dihydroxy-L-phenylalanine. L-Tyrosine + Oxygen <=> 3,4-Dihydroxy-L-phenylalanine + H2O (R00731, EC 1.14.18.1). Catalysed by tyrosinase: TYR (104025917). Alternatively: Tetrahydrobiopterin + L-Tyrosine + Oxygen <=> 3,4-Dihydroxy-L-phenylalanine + Dihydrobiopterin + H2O (R01815, EC 1.14.16.2). Catalysed by tyrosine 3-monooxygenase: 104027349, TH (104029163).
2) 3,4-Dihydroxy-L-phenylalanine => Dopamine. 3,4-Dihydroxy-L-phenylalanine <=> Dopamine + CO2 (R02080, EC 4.1.1.28). Catalysed by aromatic-L-amino-acid/L-tryptophan decarboxylase: DDC (104027938).
3) Dopamine => L-Noradrenaline. Dopamine + 2 Ascorbate + Oxygen <=> L-Noradrenaline + 2 Monodehydroascorbate + H2O (R02535, EC 1.14.17.1). Catalysed by dopamine beta-monooxygenase: DBH (104028747).
4) L-Noradrenaline => L-Adrenaline. Reaction R02533. No gene is listed for this step.

[Further reactions]
* 3,4-Dihydroxyphenylacetaldehyde => 3,4-Dihydroxyphenylacetate. 3,4-Dihydroxyphenylacetaldehyde + NAD+ + H2O <=> 3,4-Dihydroxyphenylacetate + NADH + H+ (R03300, EC 1.2.1.5). Catalysed by aldehyde dehydrogenase (NAD(P)+): 104035968.
* 3,4-Dihydroxyphenylacetate => Homovanillate. S-Adenosyl-L-methionine + 3,4-Dihydroxyphenylacetate <=> S-Adenosyl-L-homocysteine + Homovanillate (R03304, EC 2.1.1.6). Catalysed by catechol O-methyltransferase: COMT (104031904).
* 3,4-Dihydroxyphenylacetaldehyde => 3,4-Dihydroxyphenylacetate. 3,4-Dihydroxyphenylacetaldehyde + NADP+ + H2O <=> 3,4-Dihydroxyphenylacetate + NADPH + H+ (R03302, EC 1.2.1.5). Catalysed by aldehyde dehydrogenase (NAD(P)+): 104035968.
* L-Dopachrome <=> 5,6-Dihydroxyindole-2-carboxylate (R03673, EC 5.3.3.12). Catalysed by dopachrome tautomerase: DCT (104028885).
* 5,6-Dihydroxyindole-2-carboxylate => 5,6-Indolequinone-2-carboxylic acid. 2 5,6-Dihydroxyindole-2-carboxylate + Oxygen <=> 2 5,6-Indolequinone-2-carboxylic acid + 2 H2O (R08965, EC 1.14.18.-). Catalysed by tyrosinase-related protein 1: TYRP1 (104034875).
* 5,6-Dihydroxyindole => Indole-5,6-quinone. 2 5,6-Dihydroxyindole + Oxygen <=> 2 Indole-5,6-quinone + 2 H2O (R04884, EC 1.14.18.1). Catalysed by tyrosinase: TYR.
* L-Tyrosine => Tyramine. L-Tyrosine <=> Tyramine + CO2 (R00736, EC 4.1.1.28). Catalysed by aromatic-L-amino-acid/L-tryptophan decarboxylase: DDC.
* Tyramine => 4-Hydroxyphenylacetaldehyde. Tyramine + H2O + Oxygen <=> 4-Hydroxyphenylacetaldehyde + Ammonia + Hydrogen peroxide (R02382, EC 1.4.3.21, 1.4.3.4). Catalysed by monoamine oxidase: 104035456, 104035466; primary-amine oxidase: 104024216, 104031261, 104039084.
* 4-Hydroxyphenylacetaldehyde <=> 4-Hydroxyphenylacetate. 4-Hydroxyphenylacetaldehyde + NAD+ + H2O <=> 4-Hydroxyphenylacetate + NADH + H+ (R02695, EC 1.2.1.5). Catalysed by aldehyde dehydrogenase (NAD(P)+): 104035968.
* 3-Fumarylpyruvate => Pyruvate + Fumarate. 3-Fumarylpyruvate + H2O <=> Fumarate + Pyruvate (R01085, EC 3.7.1.5). Catalysed by acylpyruvate hydrolase: FAHD1 (104028512).
* Gentisate aldehyde => 2,5-Dihydroxybenzoate. 2,5-Dihydroxybenzoate + Hydrogen peroxide <=> Gentisate aldehyde + Oxygen + H2O (R02657, EC 1.2.3.1). Catalysed by aldehyde oxidase: AOX1 (104029512).
* 4-Hydroxyphenylacetaldehyde <=> 4-Hydroxyphenylacetate. 4-Hydroxyphenylacetaldehyde + NADP+ + H2O <=> 4-Hydroxyphenylacetate + NADPH + H+ (R02697, EC 1.2.1.5). Catalysed by aldehyde dehydrogenase (NAD(P)+): 104035968.
* L-Tyrosine => Dopaquinone. 3,4-Dihydroxy-L-phenylalanine + L-Tyrosine + Oxygen <=> Dopaquinone + 3,4-Dihydroxy-L-phenylalanine + H2O (R02078, EC 1.14.18.1). Catalysed by tyrosinase: TYR.
* 3-(4-Hydroxyphenyl)pyruvate <=> 2-Hydroxy-3-(4-hydroxyphenyl)propenoate (R03342, EC 5.3.2.1). Catalysed by phenylpyruvate tautomerase: MIF (104026519), 104036780.
* Dopamine => 3,4-Dihydroxyphenylacetaldehyde. Dopamine + H2O + Oxygen <=> 3,4-Dihydroxyphenylacetaldehyde + Ammonia + Hydrogen peroxide (R04300, EC 1.4.3.21, 1.4.3.4). Catalysed by monoamine oxidase: 104035456, 104035466; primary-amine oxidase: 104024216, 104031261, 104039084.
* Dopamine => 3-Methoxytyramine. S-Adenosyl-L-methionine + Dopamine <=> S-Adenosyl-L-homocysteine + 3-Methoxytyramine (R04301, EC 2.1.1.6). Catalysed by catechol O-methyltransferase: COMT.
* 3-Methoxytyramine => 3-Methoxy-4-hydroxyphenylacetaldehyde. 3-Methoxytyramine + H2O + Oxygen <=> 3-Methoxy-4-hydroxyphenylacetaldehyde + Hydrogen peroxide + Ammonia (R04890, EC 1.4.3.4). Catalysed by monoamine oxidase: 104035456, 104035466.
* 3-Methoxy-4-hydroxyphenylacetaldehyde => Homovanillate. 3-Methoxy-4-hydroxyphenylacetaldehyde + NAD+ + H2O <=> Homovanillate + NADH + H+ (R04888, EC 1.2.1.5). Catalysed by aldehyde dehydrogenase (NAD(P)+): 104035968.
* 3-Methoxy-4-hydroxyphenylacetaldehyde => Homovanillate. 3-Methoxy-4-hydroxyphenylacetaldehyde + NADP+ + H2O <=> Homovanillate + NADPH + H+ (R04889, EC 1.2.1.5). Catalysed by aldehyde dehydrogenase (NAD(P)+): 104035968.
* L-Noradrenaline => 3,4-Dihydroxymandelaldehyde. L-Noradrenaline + H2O + Oxygen <=> 3,4-Dihydroxymandelaldehyde + Ammonia + Hydrogen peroxide (R02532, EC 1.4.3.4). Catalysed by monoamine oxidase: 104035456, 104035466.
* 3,4-Dihydroxymandelaldehyde <=> 3,4-Dihydroxymandelate. 3,4-Dihydroxymandelaldehyde + NAD+ + H2O <=> 3,4-Dihydroxymandelate + NADH + H+ (R04882, EC 1.2.1.5). Catalysed by aldehyde dehydrogenase (NAD(P)+): 104035968.
* 3,4-Dihydroxymandelate <=> 3-Methoxy-4-hydroxymandelate. S-Adenosyl-L-methionine + 3,4-Dihydroxymandelate <=> S-Adenosyl-L-homocysteine + 3-Methoxy-4-hydroxymandelate (R04887, EC 2.1.1.6). Catalysed by catechol O-methyltransferase: COMT.
* 3,4-Dihydroxymandelaldehyde <=> 3,4-Dihydroxymandelate. 3,4-Dihydroxymandelaldehyde + NADP+ + H2O <=> 3,4-Dihydroxymandelate + NADPH + H+ (R04883, EC 1.2.1.5). Catalysed by aldehyde dehydrogenase (NAD(P)+): 104035968.
* L-Noradrenaline => L-Normetanephrine. S-Adenosyl-L-methionine + L-Noradrenaline <=> S-Adenosyl-L-homocysteine + L-Normetanephrine (R02534, EC 2.1.1.6). Catalysed by catechol O-methyltransferase: COMT.
* L-Normetanephrine => 3-Methoxy-4-hydroxyphenylglycolaldehyde. L-Normetanephrine + H2O + Oxygen <=> 3-Methoxy-4-hydroxyphenylglycolaldehyde + Ammonia + Hydrogen peroxide (R04893, EC 1.4.3.4). Catalysed by monoamine oxidase: 104035456, 104035466.
* 3-Methoxy-4-hydroxyphenylglycolaldehyde => 3-Methoxy-4-hydroxymandelate. 3-Methoxy-4-hydroxyphenylglycolaldehyde + NAD+ + H2O <=> 3-Methoxy-4-hydroxymandelate + NADH + H+ (R04891, EC 1.2.1.5). Catalysed by aldehyde dehydrogenase (NAD(P)+): 104035968.
* 3-Methoxy-4-hydroxyphenylglycolaldehyde => 3-Methoxy-4-hydroxymandelate. 3-Methoxy-4-hydroxyphenylglycolaldehyde + NADP+ + H2O <=> 3-Methoxy-4-hydroxymandelate + NADPH + H+ (R04892, EC 1.2.1.5). Catalysed by aldehyde dehydrogenase (NAD(P)+): 104035968.
* L-Adrenaline => 3,4-Dihydroxymandelaldehyde. L-Adrenaline + H2O + Oxygen <=> 3,4-Dihydroxymandelaldehyde + Methylamine + Hydrogen peroxide (R02919, EC 1.4.3.4). Catalysed by monoamine oxidase: 104035456, 104035466.
* L-Adrenaline => L-Metanephrine. S-Adenosyl-L-methionine + L-Adrenaline <=> S-Adenosyl-L-homocysteine + L-Metanephrine (R02920, EC 2.1.1.6). Catalysed by catechol O-methyltransferase: COMT.
* L-Metanephrine => 3-Methoxy-4-hydroxyphenylglycolaldehyde. L-Metanephrine + H2O + Oxygen <=> 3-Methoxy-4-hydroxyphenylglycolaldehyde + Hydrogen peroxide + Methylamine (R04894, EC 1.4.3.4). Catalysed by monoamine oxidase: 104035456, 104035466.
* 3,4-Dihydroxyphenylethyleneglycol <=> 3,4-Dihydroxymandelaldehyde. 3,4-Dihydroxyphenylethyleneglycol + NAD+ <=> 3,4-Dihydroxymandelaldehyde + NADH + H+ (R04880, EC 1.1.1.1). Catalysed by S-(hydroxymethyl)glutathione dehydrogenase / alcohol dehydrogenase: 104030471; alcohol dehydrogenase 1/7: 104024090, 104025147.
* 3,4-Dihydroxyphenylethyleneglycol => 3-Methoxy-4-hydroxyphenylethyleneglycol. S-Adenosyl-L-methionine + 3,4-Dihydroxyphenylethyleneglycol <=> S-Adenosyl-L-homocysteine + 3-Methoxy-4-hydroxyphenylethyleneglycol (R04881, EC 2.1.1.6). Catalysed by catechol O-methyltransferase: COMT.

Name of this pathway: Tyrosine metabolism - Pelecanus crispus (Dalmatian pelican)
KEGG pathway pcri00350
Class: Metabolism > Amino acid metabolism

[Modules complete in this genome]
* Thyroid hormone biosynthesis, tyrosine => triiodothyronine/thyroxine (M00043)
* Tyrosine degradation, tyrosine => homogentisate (M00044)
